2-deoxy-D-ribose 1-phosphate degradation in Aegotheles bennettii

Class: Carbohydrate degradation. Proteins placed by automatic annotation (unreviewed entries).

Sub-pathway: D-glyceraldehyde 3-phosphate and acetaldehyde from 2-deoxy-alpha-D-ribose 1-phosphate
Step 2 of 2: deoxyribose-phosphate aldolase (EC 4.1.2.4). Genes: Dera (AEGBEN_R14138, A0A7K6TWH5)
  2-deoxy-D-ribose 5-phosphate = D-glyceraldehyde 3-phosphate + acetaldehyde [RHEA:12821]
